Oxidative phosphorylation - Clostridium ljungdahlii
KEGG pathway clj00190
Organism: Clostridium ljungdahlii (Prokaryotes > Bacteria > Clostridia > Clostridium)
Genes are placed on KEGG's reference pathway by orthology. The organism may not use every step.
Class: Metabolism > Energy metabolism

Reactions
  Succinate + Quinone => Fumarate + Hydroquinone. Quinone + Succinate <=> Hydroquinone + Fumarate (R02164, EC 1.3.5.1). Catalysed by succinate dehydrogenase flavoprotein subunit: CLJU_c22800.
  Ubiquinone + NADH + H+ => Ubiquinol + NAD+. Ubiquinone + NADH + H+ + 4 H+ <=> Ubiquinol + NAD+ + 4 H+ (R11945, EC 7.1.1.2). Catalysed by NADH-quinone oxidoreductase subunit E: CLJU_c14720; NADH-quinone oxidoreductase subunit F: CLJU_c14710, CLJU_c08680; NADH-quinone oxidoreductase subunit G: CLJU_c14700; bidirectional [NiFe] hydrogenase diaphorase subunit: CLJU_c07050.

Other genes on the map
  atpA (CLJU_c02410): F1Fo ATPase, subunit alpha [K02111; EC 7.1.2.2, 7.2.2.1]
  atpD (CLJU_c02430): F1Fo ATPase, subunit beta [K02112; EC 7.1.2.2, 7.2.2.1]
  atpG (CLJU_c02420): F1Fo ATPase, subunit gamma [K02115]
  atpH (CLJU_c02400): F1Fo ATPase, subunit delta [K02113]
  atpC (CLJU_c02440): F1Fo ATPase, subunit epsilon [K02114]
  atpB (CLJU_c02370): F1Fo ATPase, subunit A [K02108]
  atpF (CLJU_c02390): F1Fo ATPase, subunit B [K02109]
  atpE (CLJU_c02380): F1F0 ATPase, subunit C [K02110]
  ppaC (CLJU_c10470): manganese-dependent inorganic pyrophosphatase [K15986; EC 3.6.1.1]

Modules complete in this genome
  F-type ATPase, prokaryotes and chloroplasts (M00157)
